L-histidine degradation into L-glutamate in Persicimonas caeni

Class: Amino-acid degradation. Proteins placed by automatic annotation (unreviewed entries).

Sub-pathway: N-formimidoyl-L-glutamate from L-histidine
Step 1 of 3: histidine ammonia-lyase (EC 4.3.1.3). Genes: hutH (FIV42_13095, A0A4Y6PTS6)
  L-histidine = trans-urocanate + NH4(+) [RHEA:21232]
Step 2 of 3: urocanate hydratase (EC 4.2.1.49). Genes: hutU (FIV42_14280, A0A4Y6PU42)
  4-imidazolone-5-propanoate = trans-urocanate + H2O [RHEA:13101]
Step 3 of 3: imidazolonepropionase (EC 3.5.2.7). Genes: hutI (FIV42_14285, A0A4Y6PVV2)
  4-imidazolone-5-propanoate + H2O = N-formimidoyl-L-glutamate [RHEA:23660]
